Glycine betaine biosynthesis III

Organism: Oryza australiensis
Source: Plant Reactome R-OAU-1119579

Inferred computationally, by protein orthology, from the curated rice pathway; names of forms and residue numbers follow that pathway's proteins.

Part of: Amino acid biosynthesis

Steps:

Step 1. betaine-aldehyde dehydrogenase
Reaction: BETALD + NAD+ + H2O => BET + NADH
Compartment: chloroplast
Catalysed by: Homologues of BADH2, betaine-aldehyde dehydrogenase (NAD+) activity (EC 1.2.1.8)
Where:
  BETALD = betaine aldehyde
  BET = glycine betaine
  Homologues of BADH2 = any of AuLcomp17226_c0_seq1, AuLcomp7067_c0_seq1, AuLcomp7069_c0_seq1, AuLcomp17234_c0_seq1

Genes (4): AuLcomp17226_c0_seq1, AuLcomp17234_c0_seq1, AuLcomp7067_c0_seq1, AuLcomp7069_c0_seq1